# Vesicle trafficking > endocytic trafficking > ESCRT-mediated sorting > ESCRT-I complex > auxiliary VPS23-interacting component SH3P2

Organism: Hordeum vulgare
Source: MapMan bin assignment (PLAZA 5.0)

Genes assigned to this bin (2):
- Horvu_MOREX_1H01G297200
- Horvu_MOREX_2H01G563900

Identifier: 22.4.1.1.4
Parent bin: Vesicle trafficking > endocytic trafficking > ESCRT-mediated sorting > ESCRT-I complex
